Kcnt2
Organism: Rattus norvegicus (translated from human by orthology)
Identifier: A0A0G2K0H1

Regulation collected from pathway and interaction resources:
A0A0G2JSI8 regulates transcription of Kcnt2 [HTRIdb; PMID 20610535]